Arginine and proline metabolism - Brevibacillus ruminantium
KEGG pathway brum00330
Organism: Brevibacillus ruminantium (Prokaryotes > Bacteria > Bacilli > Brevibacillus)
The steps and any description are KEGG's general ones. This genome's genes are matched to them by orthology.
Class: Metabolism > Amino acid metabolism

[Polyamine biosynthesis, arginine => agmatine => putrescine => spermidine (module M00133, complete in this genome)]
1) L-Arginine => Agmatine. L-Arginine <=> Agmatine + CO2 (R00566, EC 4.1.1.19). Catalysed by arginine decarboxylase: NDK47_09625.
2) Agmatine => Putrescine. Agmatine + H2O <=> Putrescine + Urea (R01157, EC 3.5.3.11). Catalysed by agmatinase: speB (NDK47_06520), NDK47_11585, speB (NDK47_25720).
3) New starting compound: S-Adenosyl-L-methionine => S-Adenosylmethioninamine. S-Adenosyl-L-methionine + H+ <=> S-Adenosylmethioninamine + CO2 (R00178, EC 4.1.1.50). Catalysed by S-adenosylmethionine decarboxylase: speD (NDK47_09660).
4) S-Adenosylmethioninamine + Putrescine => Spermidine. S-Adenosylmethioninamine + Putrescine <=> 5'-Methylthioadenosine + Spermidine (R01920, EC 2.5.1.16). Catalysed by spermidine synthase: speE (NDK47_25725).

[Proline metabolism (module M00972, complete in this genome)]
1) L-Ornithine <=> L-Glutamate 5-semialdehyde. L-Ornithine + 2-Oxoglutarate <=> L-Glutamate 5-semialdehyde + L-Glutamate (R00667, EC 2.6.1.13). Catalysed by ornithine--oxo-acid transaminase: NDK47_16170.
2) L-Glutamate 5-semialdehyde <=> (S)-1-Pyrroline-5-carboxylate. L-Glutamate 5-semialdehyde <=> (S)-1-Pyrroline-5-carboxylate + H2O (R03314). Non-enzymatic.
3) (S)-1-Pyrroline-5-carboxylate <=> L-Proline. L-Proline + NAD+ <=> (S)-1-Pyrroline-5-carboxylate + NADH + H+ (R01248, EC 1.5.1.2). Catalysed by pyrroline-5-carboxylate reductase: proC (NDK47_05255), NDK47_21810. Alternatively: L-Proline + NADP+ <=> (S)-1-Pyrroline-5-carboxylate + NADPH + H+ (R01251, EC 1.5.1.2). Catalysed by pyrroline-5-carboxylate reductase: proC, NDK47_21810.
4) L-Proline => (S)-1-Pyrroline-5-carboxylate. L-Proline + Quinone <=> (S)-1-Pyrroline-5-carboxylate + Hydroquinone (R01253, EC 1.5.5.2). Catalysed by proline dehydrogenase: NDK47_22400, NDK47_22950.

[Proline biosynthesis, glutamate => proline (module M00015, complete in this genome)]
1) L-Glutamate => L-Glutamyl 5-phosphate. ATP + L-Glutamate <=> ADP + L-Glutamyl 5-phosphate (R00239, EC 2.7.2.11). Catalysed by glutamate 5-kinase: proB (NDK47_05265).
2) L-Glutamyl 5-phosphate => L-Glutamate 5-semialdehyde. L-Glutamate 5-semialdehyde + Orthophosphate + NADP+ <=> L-Glutamyl 5-phosphate + NADPH + H+ (R03313, EC 1.2.1.41). Catalysed by glutamate-5-semialdehyde dehydrogenase: NDK47_05260.
3) L-Glutamate 5-semialdehyde <=> (S)-1-Pyrroline-5-carboxylate. L-Glutamate 5-semialdehyde <=> (S)-1-Pyrroline-5-carboxylate + H2O (R03314). Non-enzymatic.
4) (S)-1-Pyrroline-5-carboxylate <=> L-Proline. Reaction R01251 (proC, NDK47_21810), as in step 3 of module M00972.

[Further reactions]
* N4-Acetylaminobutanal => 4-Acetamidobutanoate. N4-Acetylaminobutanal + NAD+ + H2O <=> 4-Acetamidobutanoate + NADH + H+ (R05050, EC 1.2.1.3). Catalysed by aldehyde dehydrogenase (NAD+): NDK47_04530.
* L-Glutamate 5-semialdehyde => L-Glutamate. L-Glutamate 5-semialdehyde + NADP+ + H2O <=> L-Glutamate + NADPH + H+ (R13148, EC 1.2.1.88). Catalysed by 1-pyrroline-5-carboxylate dehydrogenase: pruA (NDK47_03870).
* L-Arginine => L-Ornithine. L-Arginine + H2O <=> L-Ornithine + Urea (R00551, EC 3.5.3.1). Catalysed by arginase: rocF (NDK47_01795).
* N(omega)-Hydroxyarginine => Nitric oxide. 2 N(omega)-Hydroxyarginine + Reduced flavodoxin + 2 Oxygen <=> 2 L-Citrulline + 2 Nitric oxide + Oxidized flavodoxin + 2 H2O (R11713, EC 1.14.14.47). Catalysed by nitric-oxide synthase, bacterial: NDK47_14165.
* 4-Guanidinobutanamide => 4-Guanidinobutanoate. 4-Guanidinobutanamide + H2O <=> 4-Guanidinobutanoate + Ammonia (R03180, EC 3.5.1.4). Catalysed by amidase: NDK47_14775.
* L-Arginine => N(omega)-Hydroxyarginine. 2 L-Arginine + 2 Reduced flavodoxin + 2 Oxygen <=> 2 N(omega)-Hydroxyarginine + 2 Oxidized flavodoxin + 2 H2O (R11712, EC 1.14.14.47). Catalysed by nitric-oxide synthase, bacterial: NDK47_14165.
* 4-Aminobutyraldehyde => 4-Aminobutanoate. 4-Aminobutyraldehyde + NADP+ + H2O <=> 4-Aminobutanoate + NADPH + H+ (R01986, EC 1.2.1.3). Catalysed by aldehyde dehydrogenase (NAD+): NDK47_04530.
* 4-Aminobutyraldehyde => 4-Aminobutanoate. 4-Aminobutyraldehyde + NAD+ + H2O <=> 4-Aminobutanoate + NADH + H+ (R02549, EC 1.2.1.3). Catalysed by aldehyde dehydrogenase (NAD+): NDK47_04530.
* Putrescine => N-Acetylputrescine. Acetyl-CoA + Putrescine <=> CoA + N-Acetylputrescine (R01154, EC 2.3.1.57). Catalysed by diamine N-acetyltransferase: NDK47_13025.
* Putrescine => 4-Aminobutyraldehyde. Putrescine + 2-Oxoglutarate <=> 4-Aminobutyraldehyde + L-Glutamate (R01155, EC 2.6.1.82). Catalysed by putrescine aminotransferase: NDK47_20970.
* Creatinine => N-Methylhydantoin. Creatinine + H2O <=> N-Methylhydantoin + Ammonia (R02922, EC 3.5.4.21). Catalysed by cytosine/creatinine deaminase: NDK47_22705.
* L-Glutamate 5-semialdehyde => L-Glutamate. L-Glutamate 5-semialdehyde + NAD+ + H2O <=> L-Glutamate + NADH + H+ (R00245, EC 1.2.1.88). Catalysed by 1-pyrroline-5-carboxylate dehydrogenase: pruA.
* (S)-1-Pyrroline-5-carboxylate => L-Glutamate. (S)-1-Pyrroline-5-carboxylate + NAD+ + 2 H2O <=> L-Glutamate + NADH + H+ (R00707, EC 1.2.1.88). Catalysed by 1-pyrroline-5-carboxylate dehydrogenase: pruA.
* L-1-Pyrroline-3-hydroxy-5-carboxylate => Hydroxyproline. Hydroxyproline + NAD+ <=> L-1-Pyrroline-3-hydroxy-5-carboxylate + NADH + H+ (R03291, EC 1.5.1.2). Catalysed by pyrroline-5-carboxylate reductase: proC, NDK47_21810.
* L-1-Pyrroline-3-hydroxy-5-carboxylate => Hydroxyproline. Hydroxyproline + NADP+ <=> L-1-Pyrroline-3-hydroxy-5-carboxylate + NADPH + H+ (R03293, EC 1.5.1.2). Catalysed by pyrroline-5-carboxylate reductase: proC, NDK47_21810.
* L-4-Hydroxyglutamate semialdehyde => L-erythro-4-Hydroxyglutamate. L-erythro-4-Hydroxyglutamate + NADH + H+ <=> L-4-Hydroxyglutamate semialdehyde + NAD+ + H2O (R05051, EC 1.2.1.88). Catalysed by 1-pyrroline-5-carboxylate dehydrogenase: pruA.
* L-erythro-4-Hydroxyglutamate => (4R)-4-Hydroxy-2-oxoglutarate. D-Aspartate + (4R)-4-Hydroxy-2-oxoglutarate <=> Oxaloacetate + L-erythro-4-Hydroxyglutamate (R05053, EC 2.6.1.21). Catalysed by D-alanine transaminase: dat (NDK47_06860), dat (NDK47_15965).
* L-1-Pyrroline-3-hydroxy-5-carboxylate => L-erythro-4-Hydroxyglutamate. L-1-Pyrroline-3-hydroxy-5-carboxylate + NAD+ + 2 H2O <=> L-erythro-4-Hydroxyglutamate + NADH + H+ (R04444, EC 1.2.1.88). Catalysed by 1-pyrroline-5-carboxylate dehydrogenase: pruA.
* L-1-Pyrroline-3-hydroxy-5-carboxylate => L-erythro-4-Hydroxyglutamate. L-1-Pyrroline-3-hydroxy-5-carboxylate + NADP+ + 2 H2O <=> L-erythro-4-Hydroxyglutamate + NADPH + H+ (R04445, EC 1.2.1.88). Catalysed by 1-pyrroline-5-carboxylate dehydrogenase: pruA.

[Other genes on the map]
* NDK47_05760: TIGR00300 family protein [K28013; EC 4.3.1.12]

[Modules complete in this genome]
* Polyamine biosynthesis, arginine => agmatine => putrescine => spermidine (M00133)
* Proline biosynthesis, glutamate => proline (M00015)
* Proline degradation, proline => glutamate (M00970)
* Proline metabolism (M00972)
